superpathway of carotenoid biosynthesis in plants

Organism: Triticum urartu
Source: WheataCyc enzyme list, placed on PMN pathways by enzyme name (computationally predicted pathway/genome database)

Steps:
[trans-lycopene biosynthesis II (oxygenic phototrophs and green sulfur bacteria)]
1. 2 geranylgeranyl diphosphate => prephytoene diphosphate + diphosphate (EC 2.5.1.32; 2.5.1.32-RXN)
   no enzyme is linked to this step in the database
2. prephytoene diphosphate => 15-cis-phytoene + diphosphate (EC 2.5.1.32; RXNARA-8002)
   no enzyme is linked to this step in the database
3. 15-cis-phytoene + a plastoquinone => 15,9'-di-cis-phytofluene + a plastoquinol (RXN-12243)
   enzyme: 15-cis phytoene desaturase, encoded by TuG1812G0200003973.01
4. 15,9'-di-cis-phytofluene + a plastoquinone => 9,15,9'-tri-cis-ζ-carotene + a plastoquinol (RXN-12244)
   enzyme: 15-cis phytoene desaturase, encoded by TuG1812G0200003973.01
5. 9,15,9'-tri-cis-ζ-carotene <=> 9,9'-di-cis-ζ-carotene (EC 5.2.1.12; RXN-11354; spontaneous)
   enzyme: zeta-carotene isomerase, encoded by TuG1812G0500000407.01
6. 9,9'-di-cis-ζ-carotene + an electron-transfer quinone => 7,9,9'-cis-neurosporene + an electron-transfer quinol (RXN-11356)
   no enzyme is linked to this step in the database
7. 7,9,9'-cis-neurosporene + an electron-transfer quinone => prolycopene + an electron-transfer quinol (RXN-11357)
   no enzyme is linked to this step in the database
8. prolycopene => all-trans-lycopene (EC 5.2.1.13; RXN-8042)
   enzyme: prolycopene isomerase, encoded by TuG1812G0100004434.01, TuG1812G0100004454.01, TuG1812G0100000889.01
[β-carotene biosynthesis]
9. all-trans-lycopene => γ-carotene (EC 5.5.1.19; RXN1F-150)
10. γ-carotene => β-carotene (EC 5.5.1.19; RXN1F-151)
[zeaxanthin biosynthesis]
11. β-carotene + dioxygen + 2 reduced ferredoxin [iron-sulfur] cluster + 2 H+ => β-cryptoxanthin + H2O + 2 oxidized ferredoxin [iron-sulfur] cluster (EC 1.14.99.-; RXN-8025)
   enzyme: Beta-carotene 3-hydroxylase, encoded by TuG1812S0001947500.01
12. β-cryptoxanthin + dioxygen + 2 reduced ferredoxin [iron-sulfur] cluster + 2 H+ => zeaxanthin + H2O + 2 oxidized ferredoxin [iron-sulfur] cluster (EC 1.14.99.-; RXN-8026)
   no enzyme is linked to this step in the database
[violaxanthin, antheraxanthin and zeaxanthin interconversion]
13. H+ + antheraxanthin + L-ascorbate => zeaxanthin + dehydroascorbate + H2O (EC 1.10.99.3; RXN-7985)
   enzyme: Violaxanthin de-epoxidase, encoded by TuG1812G0300002886.01, TuG1812G0200003137.01
   follows step 14
14. zeaxanthin + 2 reduced ferredoxin [iron-sulfur] cluster + 2 H+ + dioxygen => antheraxanthin + 2 oxidized ferredoxin [iron-sulfur] cluster + H2O (EC 1.14.13.90; RXN-7978)
   enzyme: Zeaxanthin epoxidase, encoded by TuG1812G0400001172.01, TuG1812G0200005207.01, TuG1812S0001393000.01, TuG1812G0600002572.01, TuG1812G0200003627.01
15. H+ + violaxanthin + L-ascorbate => antheraxanthin + dehydroascorbate + H2O (EC 1.10.99.3; RXN-7984)
   enzyme: Violaxanthin de-epoxidase, encoded by TuG1812G0300002886.01, TuG1812G0200003137.01
   follows step 16
16. antheraxanthin + 2 reduced ferredoxin [iron-sulfur] cluster + 2 H+ + dioxygen => violaxanthin + 2 oxidized ferredoxin [iron-sulfur] cluster + H2O (EC 1.14.13.90; RXN-7979)
   no enzyme is linked to this step in the database
   follows step 14
[α-carotene biosynthesis]
17. all-trans-lycopene => δ-carotene (EC 5.5.1.18; RXN1F-147)
[lutein biosynthesis]
18. δ-carotene => α-carotene (EC 5.5.1.19; RXN1F-148)
19. H+ + α-carotene + NADPH + dioxygen => zeinoxanthin + NADP+ + H2O (EC 1.14.99; RXN-5961)
20. zeinoxanthin + a reduced [NADPH-hemoprotein reductase] + dioxygen => lutein + an oxidized [NADPH-hemoprotein reductase] + H2O (EC 1.14.14.158; RXN-5962)

Genes (13): TuG1812G0200003973.01, TuG1812G0500000407.01, TuG1812G0100004434.01, TuG1812G0100004454.01, TuG1812G0100000889.01, TuG1812S0001947500.01, TuG1812G0300002886.01, TuG1812G0200003137.01, TuG1812G0400001172.01, TuG1812G0200005207.01, TuG1812S0001393000.01, TuG1812G0600002572.01, TuG1812G0200003627.01

Identifier: CAROTENOID-PWY
Pathway class: Carotenoid Biosynthesis
Sub-pathways: violaxanthin, antheraxanthin and zeaxanthin interconversion; trans-lycopene biosynthesis II (oxygenic phototrophs and green sulfur bacteria); zeaxanthin biosynthesis
Linked pathways: geranylgeranyl diphosphate -> geranylgeranyl diphosphate biosynthesis; δ-carotene -> lactucaxanthin biosynthesis; trans-neoxanthin -> abscisic acid biosynthesis
Evidence in the reference record: computational

Summary (from the reference record of this pathway):
General information: Carotenoids with cyclic ends are integral constituents of plants, algae and cyanobacteria photosynthetic reaction centers. Animals, including humans, cannot synthesize carotenoids, although they are an essential source of retinoids and vitamin A. These isoprenoids pigments are lipid-soluble and are involved in a variety of functions including: protection against photooxidative stress through energy-dissipation of excess light absorbed by the antenna pigments; light-harvest for photosynthesis; the prominent lutein, as well as zeaxanthin, are involved in the reduction of cataract and macular degeneration; others are exploited as coloring agents in flowers and fruits to attract pollinators (and in industry as food colorant) and agents of seed dispersal; finally they are precursors for the plant growth hormone abscisic acid and vitamin A (for a succinct review of the applications of carotenoids, see [PMID 15012246]). Carotenoids are C40 isoprenoids which consist of eight isoprene units and can be divided in two major groups: carotene and xanthophylls. Carotenes are linear or cyclized hydrocarbons such as lycopene, α-carotene and β-carotene. Xanthophylls are oxygenated derivatives (epoxy, keto or hydroxyl groups) of carotenes; for example: lutein, zeaxanthin. The carotenoid composition varies from species to species; the concentration and composition of xanthophylls are affected by light intensity and the accumulation of specific carotenoids in fruit and flower chromoplasts is a highly, developmentally regulated process [PMID 12232210, 8485401]. Important carotenoids variations are observed during fruit ripening (for review, see [PMID 10205893]). Higher plant chloroplasts typically accumulate lutein, β-carotene, violaxanthin and neoxanthin in the thylakoid membrane-bound photosystems [PMID 1885603]. β-Carotene is generally found in the reaction center where it plays a critical photoprotective role by quenching triplet chlorophyll and singlet oxygen, and can undergo rapid degradation during photooxidation. Adjacent to the reaction centers, in the core complex proteins, β-carotene and lutein can be found [PMID 1885603, 8444169]. Finally, the surrounding antenna complexes contain xanthophylls (lutein, violaxanthin and neoxanthin) [PMID 1885603, 8444169]. In the chromoplasts of ripening fruits and flower petals, and in the chloroplasts of senescing leaves, the carotenoids are found in membranes or in oil bodies or other structures within the stroma. This pathway: The carotenoid pigments are synthesized in the plastids of plants where it is derived from the pathways of isoprenoid biosynthesis (for review, see [PMID 15012246]). More specifically, the first committed step of carotenoid biosynthesis is that of the formation of phytoene from geranylgeranyl diphosphate, obtained from the superpathway of geranylgeranyl diphosphate biosynthesis II (via MEP). This conversion is in fact a two-step reaction catalyzed by the enzyme phytoene synthase. Phytoene then undergoes a series of four desaturation reactions leading to the formation of all-trans-lycopene via all-trans phytofluene, all-trans-ζ-carotene, all-trans neurosporene. Although the desaturation steps use all-trans compounds in bacteria, plants accumulate small amounts of cis-carotenes indicative of additional cis-to-trans isomerization steps (see note below). An important branch-point in the biosynthesis of carotenoids lies in the cyclization of the linear, pink all-trans-lycopene into carotenes with all-β-, all-ε- or mixed β and ε rings. Carotenoids with two ε rings are, however, rarely observed in plants and algae, and, when detected, are usually found in trace amounts; lettuce is a rare example of plants known to accumulate substantial amounts of bicyclic ε ring carotenoids (see lactucaxanthin biosynthesis). The cyclization reaction are catalyzed by lycopene β- or ε-cyclases. These cyclases all share an amino acid sequence signature that is conserved in those enzymes and binds dinucleotides such as FAD and NADP [PMID 8837512], but otherwise share little resemblance. The formation of α-carotene from lycopene is likely to proceed by the addition of a β-ring to δ-carotene. The alternative route (addition of an ε-ring to γ-carotene) appears unlikely as the ε-cyclase does not seem to be able to add a second ε ring to the monocyclic δ-carotene [PMID 8837512]. Finally, the carotenes are oxygenated in various ways (hydroxylation, epoxydation, de-epoxidation) to form xanthophylls which comprise most of the carotenoid pigments in the thylakoid membrane of plants. Hydroxylations play an important role in the oxygenation of carotenes and are catalyzed by hydroxylases acting specifically onto β or ε rings. It has been postulated that the regulation of ε-cyclase, possibly through control of gene expression, determines xanthophylls composition in leaves and other plant tissues, since its products (δ-carotene) is destined to the α-carotene branch [PMID 10205893]. In photosynthetic tissues, carotenoids generally occur as their stable trans configuration. For neoxanthin, however, it would appear that the 9'-cis isomer: 9'-cis-neoxanthin, is favored in photosynthetic tissues, while trans-neoxanthin preferentially accumulates in non-photosynthetic plant tissues or plants grown in the dark or under low light conditions [PMID 11029576]. It has been postulated that a Δ9'-neoxanthin isomerase may exist in spinach [PMID 10725601]; moreover, while both isomers were detected during the characterization of the tomato neoxanthin synthase, the authors deemed the isomerization unlikely to be due to the activity of the enzyme per se [PMID 11029576]. Important note on cis-to-trans isomerization for plants carotenoid biosynthesis: The carotenoid biosynthesis pathway is shown here with all its compounds in their trans configuration. Recent data suggests, however, that carotenoid biosynthesis in plants proceeds via the cis-to-trans isomerization of various carotenes during the desaturation process [PMID 11884678, 11884677, 15557094]. A number of plant enzyme with carotenoid isomerase activity have been described that can catalyze various cis-to-trans isomerization reactions exemplified by: prolycopene => all-trans-lycopene.
